Pathway: Peroxisome - Xanthomonas bundabergensis
KEGG pathway xbn04146
Organism: Xanthomonas bundabergensis (Prokaryotes > Bacteria > other Gammaproteobacteria > Xanthomonas)
Projected from a reference pathway through KEGG orthologs, so not all of it need apply to this organism.
Only part of this genome's gene assignments is listed here.
Class: Cellular Processes > Transport and catabolism

Peroxisomes are essential organelles that play a key role in redox signalling and lipid homeostasis. They contribute to many crucial metabolic processes such as fatty acid oxidation, biosynthesis of ether lipids and free radical detoxification. The biogenesis of peroxisomes starts with the early peroxins PEX3, PEX16 and PEX19 and proceeds via several steps. The import of membrane proteins into peroxisomes needs PEX19 for recognition, targeting and insertion via docking at PEX3. Matrix proteins in the cytosol are recognized by peroxisomal targeting signals (PTS) and transported to the docking complex at the peroxisomal membrane. Peroxisomes' deficiencies lead to severe and often fatal inherited peroxisomal disorders (PD). PDs are usually classified in two groups. The first group is disorders of peroxisome biogenesis which include Zellweger syndrome, and the second group is single peroxisomal enzyme deficiencies.

Genes
* nudC (AB3X10_20685): NAD+ diphosphatase [K03426; EC 3.6.1.22]
* katB (AB3X10_01885): catalase KatB [K03781; EC 1.11.1.6]
* AB3X10_16425: catalase [K03781; EC 1.11.1.6]
* AB3X10_01220: superoxide dismutase family protein [K04565; EC 1.15.1.1]
